# Protein biosynthesis > translation elongation > eEF1 aminoacyl-tRNA binding factor activity > eEF1B eEF1A-GDP-recycling complex > component eEF1B-beta/-delta

Organism: Phyllostachys edulis
Source: MapMan bin assignment (PLAZA 5.0)

Genes assigned to this bin (6):
PH02Gene20184, PH02Gene21887, PH02Gene10582, PH02Gene04436, PH02Gene35682, PH02Gene13486

Identifier: 17.5.1.2.1
Parent bin: Protein biosynthesis > translation elongation > eEF1 aminoacyl-tRNA binding factor activity > eEF1B eEF1A-GDP-recycling complex
